Organism: Solanum lycopersicum
Source: MapMan bin assignment (MapMan store resource 539)

Genes assigned to this bin (5):
- LOC101268752 (ATP-dependent 6-phosphofructokinase 3-like)
- LOC101259840 (ATP-dependent 6-phosphofructokinase 6-like)
- LOC101268121 (ATP-dependent 6-phosphofructokinase 6)
- LOC101245480 (ATP-dependent 6-phosphofructokinase 6)
- LOC101266704 (ATP-dependent 6-phosphofructokinase 4, chloroplastic)

MapMan bin: Cellular respiration > glycolysis > cytosolic glycolysis > phosphofructokinase activities > ATP-dependent phosphofructokinase
Identifier: 2.1.1.1.1
Parent bin: Cellular respiration > glycolysis > cytosolic glycolysis > phosphofructokinase activities
